CRISPR-Cas system in Tomitella fengzijianii HY188

Genome GCF_007559025.1 (Actinomycetota); 6 of 46 orthologous groups present.

- Cas3, CRISPR-Cas type I system-associated endonuclease/helicase Cas3 (COG1203): FO059_RS16095 (WP_143909969.1, 940 aa)
- Cas1, CRISPR-Cas system-associated integrase Cas1 (COG1518): FO059_RS16125 (WP_199256982.1, 318 aa)
- Cas5, CRISPR/Cas system-associated protein Cas5, RAMP superfamily (COG1688): FO059_RS16115 (WP_143909973.1, 231 aa)
- Cas6e, CRISPR-Cas system endoribonuclease Cas6e, RAMP superfamily (COG5934): FO059_RS16110 (WP_143909972.1, 379 aa)
- Cas8e, CRISPR-Cas system type I-E effector complex large subunit Cas8e (COG5942): FO059_RS16100 (WP_143909970.1, 535 aa)
- Cse2gr11, CRISPR-Cas system type I-E effector complex small subunit Cse2 (COG5949): FO059_RS16105 (WP_143909971.1, 233 aa)
Not found in this genome: Csm5 (COG1332), Cmr4 (COG1336), Csm3 (COG1337), Cas2 (COG1343), Cas10 (COG1353), Cmr1 (COG1367), Csm2 (COG1421), Cas4 (COG1468), Csx1 (COG1517), Csm4 (COG1567), Cas6 (COG1583), Cmr6 (COG1604), Cmr3 (COG1769), Cas7 (COG1857), Cas3 (COG2254), Cmr5 (COG3337), Csa3 (COG3415), Cas9 (COG3513), Cas7 (COG3649), Csm6 (COG4006), Cas4 (COG4343), Cas6a (COG5551), Cas10d (COG5930), Cas12a (COG5931), Cas3f (COG5932), Cas5f (COG5933), Cas6f (COG5935), Cas7f (COG5936), Cas8a4 (COG5937), Cas8b1 (COG5938), Cas8b2 (COG5939), Cas8b3 (COG5940), Cas8c (COG5941), Cas8f (COG5943), Cas8g1 (COG5944), Csb1gr7 (COG5945), Csb5gr5 (COG5946), Csc1gr5 (COG5947), Csc2gr7 (COG5948), Csx10gr5 (COG5950)
